Receptor: SORCS3
Organism: Pan troglodytes

Ligands in cell-cell communication lists:
1. NGF (Beta-nerve growth factor): listed by ConnectomeDB2025; inferred from the human pair; PMID 15710408